Purine salvage in Puniceicoccus CR14

Genome GCF_033100135.1 (Verrucomicrobiota); 2 of 5 orthologous groups present.

- HptA, Hypoxanthine-guanine phosphoribosyltransferase (COG0634; EC 2.4.2.8): RZN69_RS21005 (WP_317833492.1, 191 aa)
- Hpt1, Hypoxanthine phosphoribosyltransferase (COG2236; EC  2.4.2.8;EC 2.4.2.22): RZN69_RS18690 (WP_317832781.1, 150 aa)
Not found in this genome: DeoD (COG0813), XapA (COG0005), Apt (COG0503)
